MapMan bin: Vesicle trafficking > multi-pathway trafficking regulation > clathrin coated vesicle (CCV) machinery > CCV accessory factor activities
Species: Manihot esculenta
Database: MapMan bin assignment (MapMan store resource 540)
Identifier: 22.5.1.8
Parent bin: Vesicle trafficking > multi-pathway trafficking regulation > clathrin coated vesicle (CCV) machinery
Child terms with annotated genes: Vesicle trafficking > multi-pathway trafficking regulation > clathrin coated vesicle (CCV) machinery > CCV accessory factor activities > clathrin assembly protein (AP180) (1); Vesicle trafficking > multi-pathway trafficking regulation > clathrin coated vesicle (CCV) machinery > CCV accessory factor activities > adaptor protein (ECA1/2) (5); Vesicle trafficking > multi-pathway trafficking regulation > clathrin coated vesicle (CCV) machinery > CCV accessory factor activities > regulatory protein (MTV1) (2); Vesicle trafficking > multi-pathway trafficking regulation > clathrin coated vesicle (CCV) machinery > CCV accessory factor activities > clathrin uncoating protein (AUL) (10); Vesicle trafficking > multi-pathway trafficking regulation > clathrin coated vesicle (CCV) machinery > CCV accessory factor activities > clathrin assembly protein (PICALM9) (3); Vesicle trafficking > multi-pathway trafficking regulation > clathrin coated vesicle (CCV) machinery > CCV accessory factor activities > clathrin cargo adaptor (Epsin) (3); Vesicle trafficking > multi-pathway trafficking regulation > clathrin coated vesicle (CCV) machinery > CCV accessory factor activities > accessory protein (PlCALM3) (2)

Vesicle trafficking > multi-pathway trafficking regulation > clathrin coated vesicle (CCV) machinery > CCV accessory factor activities > clathrin assembly protein (AP180) (1):
LOC110629426

Vesicle trafficking > multi-pathway trafficking regulation > clathrin coated vesicle (CCV) machinery > CCV accessory factor activities > adaptor protein (ECA1/2) (5):
LOC110601938, LOC110612844, LOC110605166, LOC110625822, LOC110631279

Vesicle trafficking > multi-pathway trafficking regulation > clathrin coated vesicle (CCV) machinery > CCV accessory factor activities > regulatory protein (MTV1) (2):
LOC110626630 LOC110613389

Vesicle trafficking > multi-pathway trafficking regulation > clathrin coated vesicle (CCV) machinery > CCV accessory factor activities > clathrin uncoating protein (AUL) (10):
LOC110601432, LOC110602278, LOC110604691, LOC110606376, LOC110609305, LOC110609440, LOC110614968, LOC110615320, LOC110627692, LOC110630449

Vesicle trafficking > multi-pathway trafficking regulation > clathrin coated vesicle (CCV) machinery > CCV accessory factor activities > clathrin assembly protein (PICALM9) (3):
- LOC110600822 (putative clathrin assembly protein At1g25240)
- LOC110604386 (putative clathrin assembly protein At1g25240)
- LOC110617816 (putative clathrin assembly protein At5g35200)

Vesicle trafficking > multi-pathway trafficking regulation > clathrin coated vesicle (CCV) machinery > CCV accessory factor activities > clathrin cargo adaptor (Epsin) (3):
LOC110612925 LOC110610517 LOC110625767

Vesicle trafficking > multi-pathway trafficking regulation > clathrin coated vesicle (CCV) machinery > CCV accessory factor activities > accessory protein (PlCALM3) (2):
LOC110599922, LOC110617623
